# Cornified envelope formation - Vagococcus luciliae
KEGG pathway vlc04382
Organism: Vagococcus luciliae (Prokaryotes > Bacteria > Bacilli > Vagococcus)
Derived from the reference map by orthology, which does not show that the pathway is active here.
Class: Organismal Systems > Development and regeneration

## Genes
pepC_1 (G314FT_06340): Aminopeptidase C [K01372; EC 3.4.22.40]
pepC_2 (G314FT_06380): Aminopeptidase C [K01372; EC 3.4.22.40]
pepC_3 (G314FT_18510): Aminopeptidase C [K01372; EC 3.4.22.40]
hutH (G314FT_20280): Histidine ammonia-lyase [K01745; EC 4.3.1.3]
